Organism: Brassica oleracea
Source: MapMan bin assignment (PLAZA 5.0)

O-acetyltransferase (1):
BolC5t35029H

O-acetyltransferase (2):
BolC6t38740H, BolC6t39482H

1,2-alpha-fucosidase (1):
BolC1t00439H

1,2-beta-galactosidase (1):
BolC3t18520H

1,6-alpha-xylosidase (3):
BolC2t08583H, BolC6t38856H, BolC6t39288H

Endotransglucosylase/hydrolase (4):
BolSC66t61254H, BolC4t22762H, BolC4t28043H, BolC3t19219H

Alpha-L-fucosidase (3):
BolC6t39209H, BolC2t08486H, BolC7t44071H

MapMan bin: Cell wall organisation > hemicellulose > xyloglucan > modification and degradation
Identifier: 21.2.1.2
Parent bin: Cell wall organisation > hemicellulose > xyloglucan
Child terms with annotated genes: Cell wall organisation > hemicellulose > xyloglucan > modification and degradation > xyloglucan O-acetyltransferase (AXY9) (1); Cell wall organisation > hemicellulose > xyloglucan > modification and degradation > xyloglucan O-acetyltransferase (AXY4) (2); Cell wall organisation > hemicellulose > xyloglucan > modification and degradation > 1,2-alpha-fucosidase (1); Cell wall organisation > hemicellulose > xyloglucan > modification and degradation > 1,2-beta-galactosidase (1); Cell wall organisation > hemicellulose > xyloglucan > modification and degradation > 1,6-alpha-xylosidase (3); Cell wall organisation > hemicellulose > xyloglucan > modification and degradation > xyloglucan endotransglucosylase/hydrolase (4); Cell wall organisation > hemicellulose > xyloglucan > modification and degradation > alpha-L-fucosidase (FXG) (3)
